Glycine, serine and threonine metabolism in Cnuibacter physcomitrellae XA T
Subsystem of EMBL GEMs Cnuibacter physcomitrellae XA T, a genome-scale metabolic model of Cnuibacter physcomitrellae XA T. It holds 4 reactions and 2 genes.
The model file names no subsystems; reactions are grouped by the subsystem or pathway that their identifiers have in BiGG, VMH, KEGG or MetaCyc, so a group may be only a fragment of its pathway.

1. Betaine-aldehyde dehydrogenase (BETALDHx), EC 1.2.1.8
   Betaine aldehyde + H2O + NAD+ → Glycine betaine + 2 H+ + NADH  (cytosol)
   Genes: WP_085019394.1

2. Betaine-homocysteine S-methyltransferase (BHMT), EC 2.1.1.5
   Glycine betaine + L-Homocysteine → L-Methionine + N,N-Dimethylglycine  (cytosol)

3. DMGDH
   FAD + H2O + N,N-Dimethylglycine ⇌ FADH2 + Formaldehyde + Sarcosine  (cytosol)

4. Glycine-cleavage complex (GCCa), EC 1.4.4.2
   Glycine + H+ + Lipoylprotein → CO2 + S Aminomethyldihydrolipoylprotein  (cytosol)
   Genes: WP_085019859.1

Genes: WP_085019394.1, WP_085019859.1